Organism: Metabacillus harenarius. Proteins placed by automatic annotation (unreviewed entries).

Sub-pathway: sirohydrochlorin from precorrin-2
Step 1 of 1: precorrin-2 dehydrogenase (EC 1.3.1.76). Genes: A9C19_11420 (A0A1L3MSI1)
  precorrin-2 + NAD(+) = sirohydrochlorin + NADH + 2 H(+) [RHEA:15613]

Pathway: siroheme biosynthesis (porphyrin-containing compound metabolism) in Metabacillus harenarius.
